# Chromatin organisation > histone chaperone activities > CAF1 histone chaperone complex > component CAF1c/MSI

Organism: Aegilops tauschii
Source: MapMan bin assignment (PLAZA 5.0)

Genes assigned to this bin (3):
- AET3Gv20612200
- AET5Gv20763700
- AET5Gv20878800

Identifier: 12.2.1.3
Parent bin: Chromatin organisation > histone chaperone activities > CAF1 histone chaperone complex
